L-lysine biosynthesis via DAP pathway in Cohnella abietis

Class: Amino-acid biosynthesis. Proteins placed by automatic annotation (unreviewed entries).

Sub-pathway: (S)-tetrahydrodipicolinate from L-aspartate
Step 1 of 4: aspartate kinase (EC 2.7.2.4). Genes: KCTCHS21_24630 (A0A3T1D4N5), KCTCHS21_37770 (A0A3T1D8P0)
  L-aspartate + ATP = 4-phospho-L-aspartate + ADP [RHEA:23776]
Step 2 of 4: aspartate-semialdehyde dehydrogenase (EC 1.2.1.11). Genes: asd (KCTCHS21_37780, A0A3T1D8H5)
  L-aspartate 4-semialdehyde + phosphate + NADP(+) = 4-phospho-L-aspartate + NADPH + H(+) [RHEA:24284]
Step 3 of 4: 4-hydroxy-tetrahydrodipicolinate synthase (EC 4.3.3.7). Genes: dapA (KCTCHS21_37760, A0A3T1D8F8)
  L-aspartate 4-semialdehyde + pyruvate = (2S,4S)-4-hydroxy-2,3,4,5-tetrahydrodipicolinate + H2O + H(+) [RHEA:34171]
Step 4 of 4: 4-hydroxy-tetrahydrodipicolinate reductase (EC 1.17.1.8). Genes: dapB (KCTCHS21_26290, A0A3T1D547)
  (S)-2,3,4,5-tetrahydrodipicolinate + NAD(+) + H2O = (2S,4S)-4-hydroxy-2,3,4,5-tetrahydrodipicolinate + NADH + H(+) [RHEA:35323]
  (S)-2,3,4,5-tetrahydrodipicolinate + NADP(+) + H2O = (2S,4S)-4-hydroxy-2,3,4,5-tetrahydrodipicolinate + NADPH + H(+) [RHEA:35331]

Sub-pathway: DL-2,6-diaminopimelate from (S)-tetrahydrodipicolinate
Step 1 of 1: diaminopimelate dehydrogenase (EC 1.4.1.16). Genes: KCTCHS21_54990 (A0A3T1DD96)
  meso-2,6-diaminopimelate + NADP(+) + H2O = (S)-2-amino-6-oxoheptanedioate + NH4(+) + NADPH + H(+) [RHEA:13561]

Sub-pathway: DL-2,6-diaminopimelate from LL-2,6-diaminopimelate
Step 1 of 1: diaminopimelate epimerase (EC 5.1.1.7). Genes: dapF (KCTCHS21_39370, A0A3T1D964)
  (2S,6S)-2,6-diaminopimelate = meso-2,6-diaminopimelate [RHEA:15393]

Sub-pathway: L-lysine from DL-2,6-diaminopimelate
Step 1 of 1: diaminopimelate decarboxylase (EC 4.1.1.20). Genes: lysA (KCTCHS21_25400, A0A3T1D4Y8)
  meso-2,6-diaminopimelate + H(+) = L-lysine + CO2 [RHEA:15101]
